# Phenylalanine, tyrosine and tryptophan biosynthesis - Nocardioides renjunii
KEGG pathway nrn00400
Organism: Nocardioides renjunii (Prokaryotes > Bacteria > Actinomycetota > Nocardioides)
The steps and any description are KEGG's general ones. This genome's genes are matched to them by orthology.
Only part of this genome's gene assignments is listed here.
Class: Metabolism > Amino acid metabolism

[Tryptophan biosynthesis, chorismate => tryptophan (module M00023, partly present)]
1. Chorismate => Anthranilate. Reaction R00985 or R00986.
2. Anthranilate <=> N-(5-Phospho-D-ribosyl)anthranilate. Reaction R01073.
3. N-(5-Phospho-D-ribosyl)anthranilate <=> 1-(2-Carboxyphenylamino)-1-deoxy-D-ribulose 5-phosphate (R03509, EC 5.3.1.24). Catalysed by phosphoribosyl isomerase A: priA (SHK17_12915).
4. 1-(2-Carboxyphenylamino)-1-deoxy-D-ribulose 5-phosphate <=> Indoleglycerol phosphate. 1-(2-Carboxyphenylamino)-1-deoxy-D-ribulose 5-phosphate <=> Indoleglycerol phosphate + CO2 + H2O (R03508, EC 4.1.1.48). Catalysed by indole-3-glycerol phosphate synthase: trpC (SHK17_09045).
5. Indoleglycerol phosphate <=> L-Tryptophan. L-Serine + Indoleglycerol phosphate <=> L-Tryptophan + D-Glyceraldehyde 3-phosphate + H2O (R02722, EC 4.2.1.20). Catalysed by tryptophan synthase alpha chain: trpA (SHK17_09055); tryptophan synthase beta chain: trpB (SHK17_09050).

[Further reactions]
2-Dehydro-3-deoxy-D-arabino-heptonate 7-phosphate => 3-Dehydroquinate. 2-Dehydro-3-deoxy-D-arabino-heptonate 7-phosphate <=> 3-Dehydroquinate + Orthophosphate (R03083, EC 4.2.3.4). Catalysed by 3-dehydroquinate synthase: aroB (SHK17_12475).
Shikimate 3-phosphate <=> 5-O-(1-Carboxyvinyl)-3-phosphoshikimate. Phosphoenolpyruvate + Shikimate 3-phosphate <=> Orthophosphate + 5-O-(1-Carboxyvinyl)-3-phosphoshikimate (R03460, EC 2.5.1.19). Catalysed by 3-phosphoshikimate 1-carboxyvinyltransferase: aroA (SHK17_06485).
5-O-(1-Carboxyvinyl)-3-phosphoshikimate => Chorismate. 5-O-(1-Carboxyvinyl)-3-phosphoshikimate <=> Chorismate + Orthophosphate (R01714, EC 4.2.3.5). Catalysed by chorismate synthase: aroC (SHK17_12485).
Chorismate <=> Prephenate (R01715, EC 5.4.99.5). Catalysed by chorismate mutase: aroH (SHK17_11235).
Indoleglycerol phosphate <=> Indole. Indoleglycerol phosphate <=> Indole + D-Glyceraldehyde 3-phosphate (R02340, EC 4.2.1.20). Catalysed by tryptophan synthase alpha chain: trpA; tryptophan synthase beta chain: trpB.
Indole => L-Tryptophan. L-Serine + Indole <=> L-Tryptophan + H2O (R00674, EC 4.2.1.20). Catalysed by tryptophan synthase alpha chain: trpA; tryptophan synthase beta chain: trpB.
